Organism: Bos taurus

Receptors in cell-cell communication lists:
CD63 (CD63 antigen): listed by ConnectomeDB2025; inferred from the human pair; PMID 16917503
CD74: listed by ConnectomeDB2025; inferred from the human pair; PMID 34391782
ITGB1 (Integrin beta-1): listed by ConnectomeDB2025; inferred from the human pair; PMID 16917503
LRP1: listed by ConnectomeDB2025; inferred from the human pair; PMID 11279011, 32702237

Ligand: TIMP1
Protein name: Metalloproteinase inhibitor 1